A KEGG organism pathway
Organism: Deinococcus irradiatisoli (Prokaryotes > Bacteria > Deinococcota > Deinococcus)
The steps and any description are KEGG's general ones. This genome's genes are matched to them by orthology.

Reaction sequence 1
1) D-Glucose 1-phosphate => dTDP-glucose. dTTP + D-Glucose 1-phosphate <=> Diphosphate + dTDP-glucose (R02328, EC 2.7.7.24). Catalysed by glucose-1-phosphate thymidylyltransferase: DKM44_07000, rfbA (DKM44_07035).
2) dTDP-glucose => dTDP-4-oxo-6-deoxy-D-glucose. dTDP-glucose <=> dTDP-4-oxo-6-deoxy-D-glucose + H2O (R06513, EC 4.2.1.46). Catalysed by dTDP-glucose 4,6-dehydratase: rfbB (DKM44_07030).
3) dTDP-4-oxo-6-deoxy-D-glucose <=> dTDP-4-dehydro-beta-L-rhamnose (R06514, EC 5.1.3.13). Catalysed by dTDP-4-dehydrorhamnose 3,5-epimerase: DKM44_07040.
4) dTDP-4-dehydro-beta-L-rhamnose => dTDP-L-rhamnose. dTDP-L-rhamnose + NADP+ <=> dTDP-4-dehydro-beta-L-rhamnose + NADPH + H+ (R02777, EC 1.1.1.133). Catalysed by dTDP-4-dehydrorhamnose reductase: DKM44_07045.

Reaction sequence 2
1) UDP-N-acetyl-alpha-D-glucosamine => UDP-2-acetamido-2,6-dideoxy-beta-L-arabino-hexos-4-ulose. UDP-N-acetyl-alpha-D-glucosamine <=> UDP-2-acetamido-2,6-dideoxy-beta-L-arabino-hexos-4-ulose + H2O (R09697, EC 4.2.1.115). Catalysed by UDP-N-acetylglucosamine 4,6-dehydratase: DKM44_11270.
2) UDP-2-acetamido-2,6-dideoxy-beta-L-arabino-hexos-4-ulose <=> UDP-2-acetamido-2,6-dideoxy-beta-L-lyxo-4-hexulose (R12553, EC 1.1.1.367). Catalysed by UDP-2-acetamido-2,6-beta-L-arabino-hexul-4-ose reductase: DKM44_11275.
3) UDP-2-acetamido-2,6-dideoxy-beta-L-lyxo-4-hexulose => UDP-2-acetamido-2,6-dideoxy-beta-L-talose. UDP-2-acetamido-2,6-dideoxy-beta-L-lyxo-4-hexulose + NADPH + H+ <=> UDP-2-acetamido-2,6-dideoxy-beta-L-talose + NADP+ (R12552, EC 1.1.1.367). Catalysed by UDP-2-acetamido-2,6-beta-L-arabino-hexul-4-ose reductase: DKM44_11275.
4) UDP-2-acetamido-2,6-dideoxy-beta-L-talose <=> UDP-N-acetyl-beta-L-fucosamine (R10676, EC 5.1.3.28). Catalysed by UDP-N-acetyl-L-fucosamine synthase: DKM44_11280.

Reaction sequence 3
1) UDP-N-acetyl-alpha-D-glucosamine <=> UDP-N-acetyl-D-mannosamine (R00420, EC 5.1.3.14). Catalysed by UDP-N-acetylglucosamine 2-epimerase (non-hydrolysing): DKM44_11775.
2) UDP-N-acetyl-D-mannosamine => UDP-N-acetyl-D-mannosaminouronate. UDP-N-acetyl-D-mannosamine + 2 NAD+ + H2O <=> UDP-N-acetyl-D-mannosaminouronate + 2 NADH + 2 H+ (R03317, EC 1.1.1.336). Catalysed by UDP-N-acetyl-D-mannosaminuronic acid dehydrogenase: DKM44_11245.

Further reactions
N-Acetyl-D-mannosamine => N-Acetyl-D-mannosamine 6-phosphate. ATP + N-Acetyl-D-mannosamine <=> ADP + N-Acetyl-D-mannosamine 6-phosphate (R02705, EC 2.7.1.60). Catalysed by N-acylmannosamine kinase: DKM44_14700.
Sedoheptulose 7-phosphate <=> D-glycero-beta-D-manno-Heptose 7-phosphate (R05645, EC 5.3.1.28). Catalysed by D-sedoheptulose 7-phosphate isomerase: gmhA (DKM44_00800).
Sedoheptulose 7-phosphate <=> D-glycero-alpha-D-manno-Heptose 7-phosphate (R09769, EC 5.3.1.28). Catalysed by D-sedoheptulose 7-phosphate isomerase: gmhA.
D-Mannose 1-phosphate <=> GDP-mannose. GTP + D-Mannose 1-phosphate <=> Diphosphate + GDP-mannose (R00885, EC 2.7.7.13). Catalysed by mannose-1-phosphate guanylyltransferase: DKM44_11240.
N-Acetyl-alpha-D-glucosamine 1-phosphate => UDP-N-acetyl-alpha-D-glucosamine. UTP + N-Acetyl-alpha-D-glucosamine 1-phosphate <=> Diphosphate + UDP-N-acetyl-alpha-D-glucosamine (R00416, EC 2.7.7.23). Catalysed by bifunctional UDP-N-acetylglucosamine pyrophosphorylase / glucosamine-1-phosphate N-acetyltransferase: glmU (DKM44_11415).

This pathway is O-Antigen nucleotide sugar biosynthesis - Deinococcus irradiatisoli.
KEGG pathway dez00541
Class: Metabolism > Glycan biosynthesis and metabolism

Modules complete in this genome
dTDP-L-Rha biosynthesis, Glc-1P => dTDP-L-Rha (M00793)
UDP-L-FucNAc biosynthesis, UDP-GlcNAc => UDP-L-FucNAc (M00923)
UDP-ManNAcA biosynthesis, UDP-GlcNAc => UDP-ManNAcA (M01014)
